Transport, Outer Membrane in Mycobacterium saskatchewanense DSM 44616
Subsystem of EMBL GEMs Mycobacterium saskatchewanense DSM 44616, a genome-scale metabolic model of Mycobacterium saskatchewanense DSM 44616. It holds 9 reactions and 2 genes.
The model file names no subsystems; reactions are grouped by the subsystem or pathway that their identifiers have in BiGG, VMH, KEGG or MetaCyc, so a group may be only a fragment of its pathway.

1. Ketogluconate transport via diffusion  extracellular to periplasm (2DHGLCNtex)
   2-Dehydro-D-gluconate [extracellular space] <-> 2-Dehydro-D-gluconate [periplasm]

2. 3-methylbutanoic acid transport via diffusion (extracellular to periplasm) (3MBtex)
   3-Methylbutanoic acid [extracellular space] <-> 3-Methylbutanoic acid [periplasm]
   Genes: arfA

3. Arsenate transporter (extracellular to periplasm) (ASO4tex)
   Arsenate [extracellular space] <-> Arsenate [periplasm]
   Genes: arfA

4. Fe-enterobactin transport via ton system (extracellular) (FEENTERtonex)
   Fe-enterobactin [extracellular space] + H+ [periplasm] -> H+ [cytosol] + Fe-enterobactin [periplasm]

5. Guanine transport via diffusion (extracellular to periplasm) (GUAtex)
   Guanine [extracellular space] <-> Guanine [periplasm]
   Genes: arfA

6. 4-hydroxyphenylacetate transport via diffusion (extracellular to periplasm) (HPAtex)
   4-Hydroxyphenylacetate [extracellular space] <-> 4-Hydroxyphenylacetate [periplasm]
   Genes: G6N56_RS02855

7. Oxalate:Formate antiporter (extracellular to periplasm) (OXFOtex)
   Oxalate [extracellular space] <-> Oxalate [periplasm]
   Genes: arfA

8. Protoheme transport irreversible out via diffusion (periplasm to extracellular) (PHEMEtiex)
   Protoheme [periplasm] -> Protoheme [extracellular space]

9. Toluene  outer membrane porin transport (TOLtex)
   Toluene [extracellular space] <-> Toluene [periplasm]
   Genes: arfA

Genes: arfA, G6N56_RS02855